Pathway: Inositol phosphate metabolism - Vibrio ziniensis
KEGG pathway vzi00562
Organism: Vibrio ziniensis (Prokaryotes > Bacteria > other Gammaproteobacteria > Vibrio)
The steps and any description are KEGG's general ones. This genome's genes are matched to them by orthology.
Only part of this genome's gene assignments is listed here.
Class: Metabolism > Carbohydrate metabolism

[Reactions]
  1D-myo-Inositol 3-phosphate => myo-Inositol. 1D-myo-Inositol 3-phosphate + H2O <=> myo-Inositol + Orthophosphate (R01187, EC 3.1.3.25). Catalysed by myo-inositol-1(or 4)-monophosphatase: suhB (G5S32_03275).
  Inositol 1-phosphate => myo-Inositol. Inositol 1-phosphate + H2O <=> myo-Inositol + Orthophosphate (R01185, EC 3.1.3.25). Catalysed by myo-inositol-1(or 4)-monophosphatase: suhB.
  Glycerone phosphate => D-Glyceraldehyde 3-phosphate. D-Glyceraldehyde 3-phosphate <=> Glycerone phosphate (R01015, EC 5.3.1.1). Catalysed by triosephosphate isomerase (TIM): tpiA (G5S32_01000).
  myo-Inositol 4-phosphate => myo-Inositol. myo-Inositol 4-phosphate + H2O <=> myo-Inositol + Orthophosphate (R01186, EC 3.1.3.25). Catalysed by myo-inositol-1(or 4)-monophosphatase: suhB.
